A KEGG organism pathway
Organism: Leptinotarsa decemlineata (Colorado potato beetle) (Eukaryotes > Animals > Insects > Coleoptera)
Projected from a reference pathway through KEGG orthologs, so not all of it need apply to this organism.

Interactions and regulation (reference wiring, genes placed by orthology):
  Key: -> activation, -| inhibition, => induced expression, =| repressed expression, --- binding, -+- dissociation, ..> indirect effect, -/- lost interaction, ... state change.
  111509460 [FS1M3] -> 111517878 [TRK]
  fs(1)N -> 111517878 [TRK]
  tsl -> 111517878 [TRK]
  kek1 -| Egfr
  Egfr -> 111504636 [SHC1]; dos
  111504636 [SHC1] -> Sos
  Sos -> Ras85D
  Ras85D -> Raf
  Raf --- 14-3-3zeta
  Raf phosphorylates Dsor1
  Dsor1 phosphorylates rl
  rl -| gro/111501902 [GRO]; aop (phosphorylation)
  rl phosphorylates pnt
  pnt => pros
  gro/111501902 [GRO] =| tll; 111514367 [HKB]
  aop =| pros
  vap -| Ras85D
  111504188 [KRN] -> Egfr
  boss -| sev
  sev -> drk; dos; csw
  drk -> dos; Sos
  csw -> drk; dos
  111503121 [SPRY2] -| drk
  111503121 [SPRY2] -> RasGAP1
  RasGAP1 -| Ras85D
  mts dephosphorylates ksr and Raf
  ksr --- 14-3-3zeta
  cnk -> Raf
  cnk --- ave
  msk -> rl
  edl -| pnt; aop
  emb -| aop
  111501930 [SIAH1] group (111501930 [SIAH1], 111502984 [SIAH1], 111503012 [SIAH1], 111504269 [SIAH1], 111504271 [SIAH1], 111504321 [SIAH1], 111504922 [SIAH1], 111504959 [SIAH1], 111505466 [SIAH1], 111506939 [SIAH1], 111507866 [SIAH1], 111509185 [SIAH1], 111509187 [SIAH1], 111510073 [SIAH1], 111510907 [SIAH1], 111512257 [SIAH1], 111513370 [SIAH1], 111514372 [SIAH1]) --- ebi
  111501930 [SIAH1] group -> eff
  eff -| Ttk (ubiquitination)
  Src42A phosphorylates Dok
  Dok -> Shark
  Shark ..> msn
  msn phosphorylates 111506663 [MAP3K7]
  msn --- Traf6
  Traf6 --- 111506663 [MAP3K7]
  111506663 [MAP3K7] phosphorylates 111502266 [MAP2K7] and Mkk4
  Mkk4 phosphorylates bsk
  bsk phosphorylates Jra
  bsk -| aop (phosphorylation)
  aop =| mav/dpp; chic; 111502121 [DUSP10]
  111502121 [DUSP10] -| bsk (dephosphorylation)
  Jra --- kay
  111502266 [MAP2K7] phosphorylates bsk
  Src64B phosphorylates Dok
  111506714 [TEC]/111506715 [TEC] phosphorylates Dok
  peb -| the complex of Jra + kay
  the complex of Jra + kay => mav/dpp; chic; 111502121 [DUSP10]
  raw -| the complex of Jra + kay
  111505750 [EGR] -> wgn
  wgn -> Traf6
  Mtl group (Mtl, 111510738 [RAC1], 111516722 [RAC1], 111517187 [RAC1], 111517970 [RAC1]) -> msn
  alph -| 111506663 [MAP3K7] (dephosphorylation)
  Cka --- bsk; 111502266 [MAP2K7]; Jra; kay
  CYLD -> Traf6
  Tab2 --- Traf6; 111506663 [MAP3K7]
  Mekk1 phosphorylates lic
  lic phosphorylates 111503651 [P38]
  111503651 [P38] phosphorylates Atf-2 and Mef2
  111503651 [P38] => 111505585 [TBX2] (indirect effect)
  Atf-2 => Duox/111510352 [DUOX]
  Mef2 => Sod2
  Ask1 phosphorylates lic
  111506663 [MAP3K7] phosphorylates lic
  mav/dpp -> tkv/111511542 [BMPR1B]
  tkv/111511542 [BMPR1B] ..> 111503651 [P38]

Genes:
  tsl (111517475): torso-like protein isoform X1 [K12377]
  111517878: protein trunk isoform X1 [K20226]
  111509460: uncharacterized protein LOC111509460 [K20227]
  fs(1)N (111503183): uncharacterized protein LOC111503183 [K20228]
  111504188: uncharacterized protein LOC111504188 [K16691]
  Egfr (111509620): epidermal growth factor receptor [K04361; EC 2.7.10.1]
  kek1 (111507033): leucine-rich repeat-containing protein 24 [K20230]
  boss (111517255): protein bride of sevenless [K04623]
  sev (111503868): proto-oncogene tyrosine-protein kinase ROS-like [K05088; EC 2.7.10.1]
  111504636: SHC-transforming protein 4 [K06279]
  drk (111507805): protein enhancer of sevenless 2B [K04364]
  dos (111504775): GRB2-associated-binding protein 1 [K20231]
  csw (111507908): tyrosine-protein phosphatase corkscrew-like [K07293; EC 3.1.3.48]
  Sos (111504203): protein son of sevenless isoform X1 [K03099]
  111503121: protein sprouty [K17383]
  Ras85D (111506497): GTPase HRas [K07827]
  vap (111509682): ras GTPase-activating protein 1 [K04352]
  RasGAP1 (111511544): GTPase-activating protein [K12380]
  Raf (111502655): raf homolog serine/threonine-protein kinase phl isoform X1 [K04365; EC 2.7.11.1]
  14-3-3zeta (111516524): 14-3-3 protein zeta [K16197]
  mts (111511599): serine/threonine-protein phosphatase 2A catalytic subunit beta isoform [K04382; EC 3.1.3.16]
  cnk (111510169): uncharacterized protein LOC111510169 [K17536]
  ave (111507701): protein aveugle [K28209]
  ksr (111506343): kinase suppressor of Ras 2 isoform X1 [K18529; EC 2.7.11.1]
  Dsor1 (111509423): dual specificity mitogen-activated protein kinase kinase dSOR1 [K04368; EC 2.7.12.2]
  rl (111515483): mitogen-activated protein kinase 1 [K04371; EC 2.7.11.24]
  msk (111516761): importin-7 [K20223]
  tll (111511092): nuclear receptor subfamily 2 group E member 1 isoform X1 [K08545]
  111501902: transducin-like enhancer protein 4 [K04497]
  gro (111511742): protein groucho-like [K04497]
  111514367: zinc finger protein mnm-2-like [K12379]
  pnt (111509544): ETS-like protein pointed [K02678]
  aop (111517936): ets DNA-binding protein pokkuri [K03211]
  edl (111508415): transcription factor ETV6 [K20232]
  emb (111515217): exportin-1 [K14290]
  Ttk (111509575): protein tramtrack, alpha isoform-like isoform X1 [K09237]
  111501930: uncharacterized protein LOC111501930 [K04506; EC 2.3.2.27]
  111502984: uncharacterized protein LOC111502984 [K04506; EC 2.3.2.27]
  111503012: uncharacterized protein LOC111503012 isoform X1 [K04506; EC 2.3.2.27]
  111504269: uncharacterized protein LOC111504269 [K04506; EC 2.3.2.27]
  111504271: uncharacterized protein LOC111504271 [K04506; EC 2.3.2.27]
  111504321: uncharacterized protein LOC111504321 [K04506; EC 2.3.2.27]
  111504922: uncharacterized protein LOC111504922 [K04506; EC 2.3.2.27]
  111504959: uncharacterized protein LOC111504959 isoform X1 [K04506; EC 2.3.2.27]
  111505466: uncharacterized protein LOC111505466 [K04506; EC 2.3.2.27]
  111506939: uncharacterized protein LOC111506939 [K04506; EC 2.3.2.27]
  111507866: E3 ubiquitin-protein ligase Siah1-like [K04506; EC 2.3.2.27]
  111509185: probable E3 ubiquitin-protein ligase sinah [K04506; EC 2.3.2.27]
  111509187: uncharacterized protein LOC111509187 [K04506; EC 2.3.2.27]
  111510073: E3 ubiquitin-protein ligase SIAH1-like [K04506; EC 2.3.2.27]
  111510907: uncharacterized protein LOC111510907 [K04506; EC 2.3.2.27]
  111512257: uncharacterized protein LOC111512257 [K04506; EC 2.3.2.27]
  111513370: uncharacterized protein LOC111513370 [K04506; EC 2.3.2.27]
  111514372: uncharacterized protein LOC111514372 [K04506; EC 2.3.2.27]
  ebi (111511601): F-box-like/WD repeat-containing protein TBL1XR1 isoform X1 [K04508]
  eff (111511006): ubiquitin-conjugating enzyme E2-17 kDa [K06689; EC 2.3.2.23]
  pros (111504280): homeobox protein prospero isoform X1 [K20211]
  111505750: uncharacterized protein LOC111505750 [K16678]
  wgn (111506444): tumor necrosis factor receptor superfamily member wengen [K16679]
  Dok (111509511): docking protein 2 [K20234]
  Src42A (111504250): tyrosine-protein kinase Src42A [K08892; EC 2.7.10.2]
  Src64B (111512787): tyrosine-protein kinase Src64B [K05704; EC 2.7.10.2]
  111506714: tyrosine-protein kinase Btk29A-like [K07364; EC 2.7.10.2]
  111506715: tyrosine-protein kinase Btk29A-like isoform X1 [K07364; EC 2.7.10.2]
  Shark (111501989): tyrosine-protein kinase shark [K17512; EC 2.7.10.2]
  msn (111510243): serine/threonine-protein kinase mig-15 [K08840; EC 2.7.11.1]
  111510738: ras-related protein Rac1 [K04392]
  Mtl (111515493): ras-related C3 botulinum toxin substrate 1 [K04392]
  111516722: ras-like GTP-binding protein RhoL [K04392]
  111517187: ras-like GTP-binding protein RhoL [K04392]
  111517970: rac-like GTP-binding protein ARAC8 [K04392]
  Traf6 (111504407): TNF receptor-associated factor 6-B-like isoform X1 [K03175; EC 2.3.2.27]
  CYLD (111503051): ubiquitin carboxyl-terminal hydrolase CYLD isoform X1 [K08601; EC 3.4.19.12]
  Tab2 (111512733): TGF-beta-activated kinase 1 and MAP3K7-binding protein 2 [K04404]
  111506663: mitogen-activated protein kinase kinase kinase 7-like [K04427; EC 2.7.11.25]
  alph (111504995): protein phosphatase 1A isoform X1 [K04461; EC 3.1.3.16]
  111502266: dual specificity mitogen-activated protein kinase kinase 7-like [K04431; EC 2.7.12.2]
  Mkk4 (111517373): dual specificity mitogen-activated protein kinase kinase 4-like isoform X1 [K04430; EC 2.7.12.2]
  bsk (111517435): stress-activated protein kinase JNK isoform X1 [K04440; EC 2.7.11.24]
  Cka (111507240): striatin-3 [K17608]
  Jra (111517409): transcription factor jun-D [K04448]
  kay (111504518): transcription factor kayak isoform X1 [K09031]
  peb (111509268): ras-responsive element-binding protein 1-like [K20210]
  raw (111503810): uncharacterized protein LOC111503810 isoform X1 [K20235]
  mav (111506036): bone morphogenetic protein 4 [K04662]
  dpp (111506625): protein decapentaplegic [K04662]
  chic (111502234): profilin [K05759]
  111502121: dual specificity protein phosphatase 10-like [K20216; EC 3.1.3.16, 3.1.3.48]
  tkv (111509162): bone morphogenetic protein receptor type-1B isoform X1 [K13578; EC 2.7.11.30]
  111511542: bone morphogenetic protein receptor type-1B-like [K13578; EC 2.7.11.30]
  Mekk1 (111513252): mitogen-activated protein kinase kinase kinase 4 isoform X1 [K04428; EC 2.7.11.25]
  Ask1 (111515052): mitogen-activated protein kinase kinase kinase 15 [K04426; EC 2.7.11.25]
  lic (111506752): dual specificity mitogen-activated protein kinase kinase 3 [K04432; EC 2.7.12.2]
  111503651: LOW QUALITY PROTEIN: mitogen-activated protein kinase 14B-like [K04441; EC 2.7.11.24]
  Atf-2 (111512904): uncharacterized protein LOC111512904 [K04450]
  Duox (111502526): dual oxidase [K13411; EC 1.6.3.1, 1.11.1.-]
  111510352: dual oxidase 1-like [K13411; EC 1.6.3.1, 1.11.1.-]
  111505585: optomotor-blind protein isoform X1 [K10176]
  Mef2 (111508680): myocyte-specific enhancer factor 2 isoform X1 [K09260]
  Sod2 (111505041): superoxide dismutase [Mn], mitochondrial [K04564; EC 1.15.1.1]

This pathway is MAPK signaling pathway - fly - Leptinotarsa decemlineata (Colorado potato beetle).
KEGG pathway ldc04013
Class: Environmental Information Processing > Signal transduction
